Pathway: Leukocyte transendothelial migration - Eumetopias jubatus (Steller sea lion)
KEGG pathway eju04670
Organism: Eumetopias jubatus (Steller sea lion) (Eukaryotes > Animals > Mammals > Carnivora)
Derived from the reference map by orthology, which does not show that the pathway is active here.
Class: Organismal Systems > Immune system

Leukocyte migaration from the blood into tissues is vital for immune surveillance and inflammation. During this diapedesis of leukocytes, the leukocytes bind to endothelial cell adhesion molecules (CAM) and then migrate across the vascular endothelium. A leukocyte adherent to CAMs on the endothelial cells moves forward by leading-edge protrusion and retraction of its tail. In this process, alphaL /beta2 integrin activates through Vav1, RhoA, which subsequently activates the kinase p160ROCK. ROCK activation leads to MLC phosphorylation, resulting in retraction of the actin cytoskeleton. Moreover, Leukocytes activate endothelial cell signals that stimulate endothelial cell retraction during localized dissociation of the endothelial cell junctions. ICAM-1-mediated signals activate an endothelial cell calcium flux and PKC, which are required for ICAM-1 dependent leukocyte migration. VCAM-1 is involved in the opening of the "endothelial passage" through which leukocytes can extravasate. In this regard, VCAM-1 ligation induces NADPH oxidase activation and the production of reactive oxygen species (ROS) in a Rac-mediated manner, with subsequent activation of matrix metallopoteinases and loss of VE-cadherin-mediated adhesion.

[Interactions and regulation (reference wiring, genes placed by orthology)]
  RAPGEF4/RAPGEF3 activates the complex of RAP1A/RAP1B + RASSF5.
  The complex of RAP1A/RAP1B + RASSF5 activates the complex of ITGB1 + ITGA4, the complex of ITGAL + ITGB2 and the complex of ITGAM + ITGB2.
  The complex of ITGAL + ITGB2 activates VAV2/VAV3/VAV1.
  The complex of ITGAL + ITGB2 acts indirectly on PTK2B.
  VAV2/VAV3/VAV1 activates RHOA.
  RHOA activates ROCK1/ROCK2.
  ROCK1/ROCK2 activates MYL2 group (MYL2, MYL5, MYL7, MYL9, MYL10, MYL12B, MYL11, 114203796 [MYL5], 114200322 [MYL12]).
  PTK2B acts indirectly on VAV2/VAV3/VAV1.
  VAV2/VAV3/VAV1 activates RAC2, CDC42/114224473 [CDC42] and RAC1/114203962 [RAC1]/114210095 [RAC1].
  JAM3 binds the complex of ITGB2 + ITGAM.
  F11R binds the complex of ITGB2 + ITGAL.
  VCAM1 binds the complex of ITGB1 + ITGA4 and MSN/EZR.
  VCAM1 acts indirectly on PIK3CB group (PIK3CB, PIK3CA, PIK3CD, PIK3R3, PIK3R1, PIK3R2).
  MSN/EZR acts indirectly on ACTB/ACTG1.
  PIK3CB group acts indirectly on RAC1/114203962 [RAC1]/114210095 [RAC1].
  RAC1/114203962 [RAC1]/114210095 [RAC1] activates the complex of CYBB + CYBA + NCF2 + NCF1 + NCF4.
  MSN/EZR binds ICAM1.
  ICAM1 binds the complex of ITGAL + ITGB2.
  ICAM1 activates PLCG1/PLCG2.
  ICAM1 acts indirectly on RHOA.
  RHOA acts indirectly on PTK2, PXN and BCAR1.
  ROCK1/ROCK2 activates MYL2 group by phosphorylation.
  MYL2 group activates ACTB/ACTG1.
  ACTB/ACTG1 binds CTNNA1/CTNNA3/CTNNA2.
  CTNNA1/CTNNA3/CTNNA2 binds CTNNB1.
  THY1 binds the complex of ITGAM + ITGB2.
  THY1 inhibits ARHGAP35/ARHGAP5.
  ARHGAP35/ARHGAP5 inhibits RHOA.
  CXCL12 binds CXCR4.
  CXCR4 binds GNAI3/GNAI1/GNAI2.
  CXCR4 acts indirectly on PTK2B.
  GNAI3/GNAI1/GNAI2 activates PIK3CB group.
  PIK3CB group activates ITK/TXK.
  ITK/TXK activates VAV2/VAV3/VAV1.
  JAM2 binds the complex of ITGB1 + ITGA4.
  CD99L2/CD99 binds CD99L2/CD99.
  PECAM1 binds CTNNB1.
  PECAM1 dissociates from PECAM1.
  PRKCA group (PRKCA, PRKCB, PRKCG, 114202995 [PRKCB], 114202996 [PRKCB]) acts indirectly on PTK2, PXN and BCAR1.
  RAP1A/RAP1B inhibits RHOA and SIPA1.
  RAP1A/RAP1B binds AFDN.
  CLDN2 group (CLDN2, CLDN23, CLDN5, CLDN18, CLDN24, CLDN11, CLDN1, CLDN16, CLDN20, CLDN25, CLDN15, CLDN3, CLDN4, CLDN6, CLDN9, CLDN10, CLDN8, CLDN14, CLDN17, CLDN34, CLDN12, CLDN19, CLDN7, OCLN, ESAM, 114206193 [CLDN]) binds CLDN2 group.
  CDH5 binds CTNND1 and CTNNB1.
  CDH5 dissociates from CDH5.

[Genes]
  RHOH (114196447): rho-related GTP-binding protein RhoH [K07873]
  PRKCA (114196710): protein kinase C alpha type [K02677; EC 2.7.11.13]
  PECAM1 (114196755): platelet endothelial cell adhesion molecule isoform X1 [K06471]
  ARHGAP35 (114197082): rho GTPase-activating protein 35 [K05732]
  VASP (114197186): vasodilator-stimulated phosphoprotein isoform X1 [K06274]
  RAC1 (114197462): ras-related C3 botulinum toxin substrate 1 [K04392]
  ACTB (114197483): actin, cytoplasmic 1 [K05692]
  ICAM1 (114197761): intercellular adhesion molecule 1 [K06490]
  OCLN (114198254): occludin [K06088]
  CLDN2 (114198372): claudin-2 [K06087]
  PRKCB (114198767): protein kinase C beta type isoform X1 [K19662; EC 2.7.11.13]
  ACTN4 (114198920): alpha-actinin-4 [K05699]
  CDC42 (114199036): cell division control protein 42 homolog [K04393]
  F11R (114199192): junctional adhesion molecule A isoform X1 [K06089]
  CDH5 (114199938): cadherin-5 [K06533]
  CD99L2 (114199998): CD99 antigen-like protein 2 isoform X1 [K06520]
  114200322: myosin regulatory light polypeptide 9 [K12757]
  MYL12B (114200324): myosin regulatory light chain 12B [K12757]
  ROCK1 (114200401): rho-associated protein kinase 1 isoform X1 [K04514; EC 2.7.11.39]
  CYBA (114200838): cytochrome b-245 light chain [K08009]
  VAV2 (114200996): guanine nucleotide exchange factor VAV2 [K05730]
  CLDN23 (114201472): claudin-23 [K06087]
  PRKCG (114201798): protein kinase C gamma type isoform X1 [K19663; EC 2.7.11.13]
  CLDN5 (114201857): claudin-5 [K06087]
  MYL7 (114202274): myosin regulatory light chain 2, atrial isoform isoform X1 [K12754]
  PLCG2 (114202334): 1-phosphatidylinositol 4,5-bisphosphate phosphodiesterase gamma-2 isoform X1 [K05859; EC 3.1.4.11]
  BCAR1 (114202711): breast cancer anti-estrogen resistance protein 1 [K05726]
  114202995: protein kinase C alpha type-like [K19662; EC 2.7.11.13]
  114202996: protein kinase C alpha type-like [K19662; EC 2.7.11.13]
  MYL5 (114203793): myosin regulatory light chain 5 [K12753]
  114203796: myosin regulatory light chain 5 [K12753]
  114203962: ras-related C3 botulinum toxin substrate 1 [K04392]
  MMP2 (114204089): 72 kDa type IV collagenase [K01398; EC 3.4.24.24]
  CXCL12 (114205352): stromal cell-derived factor 1 isoform X1 [K10031]
  CLDN18 (114205541): claudin-18 isoform X1 [K06087]
  PIK3CB (114205617): phosphatidylinositol 4,5-bisphosphate 3-kinase catalytic subunit beta isoform isoform X1 [K00922; EC 2.7.1.153]
  ROCK2 (114205781): rho-associated protein kinase 2 [K17388; EC 2.7.11.39]
  114206193: claudin-22-like [K06087]
  CLDN24 (114206194): putative claudin-24 [K06087]
  TXK (114206641): tyrosine-protein kinase TXK isoform X1 [K08016; EC 2.7.10.2]
  CLDN11 (114206899): claudin-11 [K06087]
  PIK3CA (114206954): phosphatidylinositol 4,5-bisphosphate 3-kinase catalytic subunit alpha isoform [K00922; EC 2.7.1.153]
  CLDN1 (114207082): claudin-1 [K06087]
  CLDN16 (114207086): LOW QUALITY PROTEIN: claudin-16 [K06087]
  CXCR4 (114207323): C-X-C chemokine receptor type 4 isoform X1 [K04189]
  RAP1A (114207895): ras-related protein Rap-1A [K04353]
  GNAI3 (114207900): guanine nucleotide-binding protein G(k) subunit alpha [K04630]
  VAV3 (114207903): guanine nucleotide exchange factor VAV3 isoform X1 [K05730]
  VCAM1 (114207980): vascular cell adhesion protein 1 [K06527]
  CLDN20 (114209203): claudin-20 [K06087]
  EZR (114209263): ezrin isoform X1 [K08007]
  AFDN (114209343): afadin [K05702]
  CTNNA1 (114209466): catenin alpha-1 isoform X1 [K05691]
  114210095: LOW QUALITY PROTEIN: ras-related C3 botulinum toxin substrate 1-like [K04392]
  PTK2 (114211152): focal adhesion kinase 1 isoform X1 [K05725; EC 2.7.10.2]
  CLDN25 (114211260): putative claudin-25 [K06087]
  THY1 (114211402): thy-1 membrane glycoprotein [K06514]
  ITK (114211992): tyrosine-protein kinase ITK/TSK isoform X1 [K07363; EC 2.7.10.2]
  CTNNB1 (114212343): catenin beta-1 [K02105]
  PIK3CD (114213130): phosphatidylinositol 4,5-bisphosphate 3-kinase catalytic subunit delta isoform isoform X1 [K00922; EC 2.7.1.153]
  114213370: LOW QUALITY PROTEIN: tyrosine-protein phosphatase non-receptor type 11-like [K07293; EC 3.1.3.48]
  VCL (114214126): vinculin isoform X1 [K05700]
  CTNNA3 (114214150): catenin alpha-3 [K05691]
  ITGAM (114214337): integrin alpha-M isoform X1 [K06461]
  CLDN15 (114214358): claudin-15 isoform X1 [K06087]
  NCF1 (114214363): neutrophil cytosol factor 1 [K08011]
  MYL11 (114214373): myosin regulatory light chain 2, skeletal muscle isoform [K12758]
  CLDN3 (114214539): claudin-3 [K06087]
  ITGAL (114214543): integrin alpha-L isoform X1 [K05718]
  CLDN4 (114214555): claudin-4 [K06087]
  MYL10 (114214570): myosin regulatory light chain 10 [K12756]
  RAP1B (114214898): ras-related protein Rap-1b [K07836]
  CTNND1 (114215262): catenin delta-1 isoform X1 [K05690]
  CLDN6 (114215690): claudin-6 isoform X1 [K06087]
  CLDN9 (114215691): claudin-9 [K06087]
  CLDN10 (114215874): claudin-10 isoform X1 [K06087]
  ACTG1 (114216053): actin, cytoplasmic 2 [K05692]
  CYBB (114216715): cytochrome b-245 heavy chain [K21421; EC 1.-.-.-]
  CLDN8 (114217021): claudin-8 [K06087]
  CLDN14 (114217026): claudin-14 [K06087]
  CLDN17 (114217309): claudin-17 [K06087]
  PTK2B (114217420): protein-tyrosine kinase 2-beta isoform X1 [K05871; EC 2.7.10.2]
  ARHGAP5 (114217923): rho GTPase-activating protein 5 isoform X1 [K13709]
  CLDN34 (114218046): claudin-34 [K06087]
  CD99 (114218113): CD99 antigen isoform X1 [K06520]
  JAM2 (114218212): junctional adhesion molecule B isoform X1 [K06735]
  NCF4 (114218355): neutrophil cytosol factor 4 [K08012]
  MAPK12 (114218424): mitogen-activated protein kinase 12 [K04441; EC 2.7.11.24]
  MAPK11 (114218476): mitogen-activated protein kinase 11 [K04441; EC 2.7.11.24]
  RAC2 (114218556): ras-related C3 botulinum toxin substrate 2 isoform X1 [K07860]
  MYL2 (114219061): myosin regulatory light chain 2, ventricular/cardiac muscle isoform [K10351]
  PTPN11 (114219111): tyrosine-protein phosphatase non-receptor type 11 isoform X1 [K07293; EC 3.1.3.48]
  PXN (114219196): paxillin isoform X1 [K05760]
  SIPA1 (114220534): signal-induced proliferation-associated protein 1 [K08013]
  MYL9 (114220729): myosin regulatory light polypeptide 9 [K12755]
  RASSF5 (114221952): ras association domain-containing protein 5 isoform X1 [K08015]
  MAPK13 (114222054): mitogen-activated protein kinase 13 isoform X1 [K04441; EC 2.7.11.24]
  MAPK14 (114222247): mitogen-activated protein kinase 14 isoform X1 [K04441; EC 2.7.11.24]
  GNAI1 (114222284): guanine nucleotide-binding protein G(i) subunit alpha-1 [K04630]
  JAM3 (114222321): junctional adhesion molecule C isoform X1 [K06785]
  CLDN12 (114222352): claudin-12 isoform X1 [K06087]
  ITGB1 (114222402): integrin beta-1 [K05719]
  NCF2 (114222825): neutrophil cytosol factor 2 isoform X1 [K08010]
  PLCG1 (114223136): 1-phosphatidylinositol 4,5-bisphosphate phosphodiesterase gamma-1 isoform X1 [K01116; EC 3.1.4.11]
  MMP9 (114223146): matrix metalloproteinase-9 isoform X1 [K01403; EC 3.4.24.35]
  ITGA4 (114223322): integrin alpha-4 isoform X1 [K06483]
  CTNNA2 (114223465): catenin alpha-2 isoform X1 [K05691]
  RAPGEF4 (114223796): rap guanine nucleotide exchange factor 4 isoform X1 [K04351]
  RAPGEF3 (114224104): rap guanine nucleotide exchange factor 3 isoform X1 [K08014]
  CLDN19 (114224219): claudin-19 [K06087]
  PIK3R3 (114224308): phosphatidylinositol 3-kinase regulatory subunit gamma [K02649]
  114224473: cell division control protein 42 homolog [K04393]
  PIK3R1 (114224631): phosphatidylinositol 3-kinase regulatory subunit alpha isoform X1 [K02649]
  ACTN1 (114224643): alpha-actinin-1 isoform X1 [K05699]
  RHOA (114225106): transforming protein RhoA [K04513]
  GNAI2 (114225129): guanine nucleotide-binding protein G(i) subunit alpha-2 [K04630]
  CLDN7 (114225406): claudin-7 [K06087]
  ESAM (114226006): endothelial cell-selective adhesion molecule [K06787]
  VAV1 (114226263): proto-oncogene vav isoform X1 [K05730]
  ITGB2 (114226448): LOW QUALITY PROTEIN: integrin beta-2 [K06464]
  MSN (114226477): moesin [K05763]
  PIK3R2 (114226659): phosphatidylinositol 3-kinase regulatory subunit beta [K02649]

[Compounds on the reference map, across all species]
Hydrogen peroxide; Calcium cation; 3',5'-Cyclic AMP; 1-Phosphatidyl-D-myo-inositol 4,5-bisphosphate

[Related pathways]
  Cell adhesion molecule (CAM) interaction; Regulation of actin cytoskeleton
